Nicotinate and nicotinamide metabolism - Salinicoccus halodurans
KEGG pathway shv00760
Organism: Salinicoccus halodurans (Prokaryotes > Bacteria > Bacilli > Salinicoccus)
Projected from a reference pathway through KEGG orthologs, so not all of it need apply to this organism.
Class: Metabolism > Metabolism of cofactors and vitamins

## NAD biosynthesis, aspartate => quinolinate => NAD (module M00115, complete in this genome)
Step 1: L-Aspartate => Iminoaspartate. L-Aspartate + Oxygen <=> Iminoaspartate + Hydrogen peroxide (R00481, EC 1.4.3.16). Catalysed by L-aspartate oxidase: AAT16_00820.
Step 2: Iminoaspartate => Quinolinate. Quinolinate + 2 H2O + Orthophosphate <=> Iminoaspartate + Glycerone phosphate (R04292, EC 2.5.1.72). Catalysed by quinolinate synthase: AAT16_00830.
Step 3: Quinolinate => Nicotinate D-ribonucleotide. Nicotinate D-ribonucleotide + Diphosphate + CO2 <=> Quinolinate + 5-Phospho-alpha-D-ribose 1-diphosphate (R03348, EC 2.4.2.19). Catalysed by nicotinate-nucleotide pyrophosphorylase (carboxylating): AAT16_00825.
Step 4: Nicotinate D-ribonucleotide <=> Deamino-NAD+. ATP + Nicotinate D-ribonucleotide <=> Diphosphate + Deamino-NAD+ (R03005, EC 2.7.7.1, 2.7.7.18). Catalysed by nicotinate-nucleotide adenylyltransferase: AAT16_06665; HTH-type transcriptional regulator, transcriptional repressor of NAD biosynthesis genes: AAT16_01155.
Step 5: Deamino-NAD+ => NAD+. ATP + Deamino-NAD+ + Ammonia <=> AMP + Diphosphate + NAD+ (R00189, EC 6.3.1.5). Catalysed by NAD+ synthase: AAT16_10280.

## Further reactions
* Succinate semialdehyde => Succinate. Succinate semialdehyde + NAD+ + H2O <=> Succinate + NADH + H+ (R00713, EC 1.2.1.16). Catalysed by succinate-semialdehyde dehydrogenase / glutarate-semialdehyde dehydrogenase: gabD (AAT16_08845).
* Succinate semialdehyde => Succinate. Succinate semialdehyde + NADP+ + H2O <=> Succinate + NADPH + H+ (R00714, EC 1.2.1.16, 1.2.1.79). Catalysed by succinate-semialdehyde dehydrogenase / glutarate-semialdehyde dehydrogenase: gabD.
* Nicotinate D-ribonucleotide <=> Nicotinate. Nicotinate D-ribonucleotide + Diphosphate + ADP + Orthophosphate <=> Nicotinate + 5-Phospho-alpha-D-ribose 1-diphosphate + ATP + H2O + H+ (R01724, EC 6.3.4.21). Catalysed by nicotinate phosphoribosyltransferase: AAT16_10285.
* Nicotinate D-ribonucleoside <=> Nicotinate. Nicotinate D-ribonucleoside + Orthophosphate <=> Nicotinate + alpha-D-Ribose 1-phosphate + H+ (R02295, EC 2.4.2.1). Catalysed by purine-nucleoside phosphorylase: AAT16_07655.
* Nicotinamide D-ribonucleotide <=> NAD+. ATP + Nicotinamide D-ribonucleotide <=> Diphosphate + NAD+ (R00137, EC 2.7.7.1, 2.7.7.18). Catalysed by nicotinate-nucleotide adenylyltransferase: AAT16_06665; HTH-type transcriptional regulator, transcriptional repressor of NAD biosynthesis genes: AAT16_01155.
* NAD+ => NADP+. ATP + NAD+ <=> ADP + NADP+ (R00104, EC 2.7.1.23). Catalysed by NAD+ kinase: ppnK (AAT16_03470), ppnK (AAT16_08445).
* NAD+ => Nicotinamide. NAD+ + Histone N6-acetyl-L-lysine + H2O <=> Nicotinamide + Histone-L-lysine + O-Acetyl-ADP-ribose + H+ (R10633, EC 2.3.1.286). Catalysed by NAD-dependent protein deacetylase/lipoamidase: AAT16_07785.
* NAD+ => Nicotinamide. NAD+ + Protein N6-acetyl-L-lysine + H2O <=> Nicotinamide + Protein lysine + O-Acetyl-ADP-ribose + H+ (R10634, EC 2.3.1.286). Catalysed by NAD-dependent protein deacetylase/lipoamidase: AAT16_07785.
* Nicotinamide-beta-riboside <=> Nicotinamide. Nicotinamide-beta-riboside + Orthophosphate <=> Nicotinamide + alpha-D-Ribose 1-phosphate (R02294, EC 2.4.2.1). Catalysed by purine-nucleoside phosphorylase: AAT16_07655.
* Nicotinamide-beta-riboside => Nicotinamide D-ribonucleotide. ATP + Nicotinamide-beta-riboside <=> ADP + Nicotinamide D-ribonucleotide (R02324, EC 2.7.1.22). Catalysed by HTH-type transcriptional regulator, transcriptional repressor of NAD biosynthesis genes: AAT16_01155.

## Modules complete in this genome
* NAD biosynthesis, aspartate => quinolinate => NAD (M00115)
